L-lysine degradation via saccharopine pathway in Aquipseudomonas ullengensis

Class: Amino-acid degradation. Proteins placed by automatic annotation (unreviewed entries).

Sub-pathway: glutaryl-CoA from L-lysine
Step 6 of 6: dihydrolipoyllysine-residue succinyltransferase (EC 2.3.1.61). Genes: odhB (H3H51_13895, A0A7W4LN55)
  N(6)-[(R)-dihydrolipoyl]-L-lysyl-[protein] + succinyl-CoA = N(6)-[(R)-S(8)-succinyldihydrolipoyl]-L-lysyl-[protein] + CoA [RHEA:15213]
